IMP biosynthesis via salvage pathway in Alishewanella agri BL06

Class: Purine metabolism. Proteins placed by automatic annotation (unreviewed entries).

Sub-pathway: IMP from inosine
Step 1 of 1: inosine kinase (EC 2.7.1.73). Genes: gsk (AGRI_07555, I8U7Q1)
  guanosine + ATP = GMP + ADP + H(+) [RHEA:27710]
  inosine + ATP = IMP + ADP + H(+) [RHEA:21140]
